Arginine biosynthesis in Actinacidiphila bryophytorum DS3

Genome GCF_024927965.1 (Actinomycetota); 12 of 12 orthologous groups present.

- ArgA, N-acetylglutamate synthase (COG1246; EC 2.3.1.1): NYE86_RS06110 (WP_259437841.1, 307 aa), NYE86_RS13800 (WP_259439049.1, 168 aa), NYE86_RS31125 (WP_259441881.1, 268 aa), NYE86_RS32695 (WP_259442102.1, 172 aa), NYE86_RS35330 (WP_259442534.1, 404 aa)
- ArgJ, Glutamate N-acetyltransferase (ornithine transacetylase) (COG1364; EC 2.3.1.1;EC 2.3.1.35): NYE86_RS11915 (WP_259438763.1, 383 aa)
- ArgB, N-acetylglutamate kinase (COG0548; EC 2.7.2.8): NYE86_RS11920 (WP_259438764.1, 319 aa)
- ArgC, N-acetyl-gamma-glutamylphosphate reductase (COG0002; EC 1.2.1.38): NYE86_RS11910 (WP_259438762.1, 342 aa)
- ArgD, Acetylornithine aminotransferase (COG0160; EC 2.6.1.11): NYE86_RS01785 (WP_259437164.1, 463 aa), NYE86_RS24260 (WP_259440824.1, 451 aa), NYE86_RS26040 (WP_259442985.1, 450 aa), NYE86_RS26505 (WP_259441170.1, 443 aa)
- ArgD, Acetylornithine aminotransferase (COG4992; EC 2.6.1.11;EC 2.6.1.17): NYE86_RS11925 (WP_259438765.1, 417 aa), NYE86_RS23645 (WP_259440721.1, 501 aa), NYE86_RS30830 (WP_259443063.1, 394 aa)
- ArgE, Acetylornithine deacetylase (COG0624; EC 3.5.1.16): NYE86_RS04935 (WP_259442696.1, 398 aa), NYE86_RS11280 (WP_259438664.1, 449 aa), NYE86_RS14125 (WP_259439100.1, 456 aa), NYE86_RS14885 (WP_259439213.1, 452 aa), NYE86_RS24140 (WP_259440804.1, 452 aa), NYE86_RS29435 (WP_259441606.1, 354 aa)
- CarA, Carbamoylphosphate synthase small subunit (COG0505; EC 6.3.5.5): NYE86_RS12415 (WP_259438837.1, 377 aa)
- CarB, Carbamoylphosphate synthase large subunit (COG0458; EC 6.3.5.5): NYE86_RS12420 (WP_259438838.1, 1103 aa)
- ArgF, Ornithine carbamoyltransferase (COG0078; EC 2.1.3.3): NYE86_RS25320 (WP_259440984.1, 337 aa)
- ArgG, Argininosuccinate synthase (COG0137; EC 6.3.4.5): NYE86_RS11935 (WP_259438766.1, 398 aa), NYE86_RS34055 (WP_205043909.1, 483 aa)
- ArgH, Argininosuccinate lyase (COG0165; EC 4.3.2.1): NYE86_RS11940 (WP_259438767.1, 476 aa)
